Folate Metabolism in Lactobacillus equigenerosi DSM 18793 JCM 14505
Subsystem of EMBL GEMs Lactobacillus equigenerosi DSM 18793 JCM 14505, a genome-scale metabolic model of Lactobacillus equigenerosi DSM 18793 JCM 14505. It holds 4 reactions and 3 genes.
The model file names no subsystems; reactions are grouped by the subsystem or pathway that their identifiers have in BiGG, VMH, KEGG or MetaCyc, so a group may be only a fragment of its pathway.

1. Dihydrofolate reductase
   7,8-Dihydrofolate + NADP+ <=> NADPH + Folate  (cytosol)
   Genes: WP_056995743.1

2. Formate-tetrahydrofolate ligase, EC 6.3.4.3
   ATP + Formate + 5,6,7,8-Tetrahydrofolate => 10-Formyltetrahydrofolate + ADP + Phosphate  (cytosol)
   Genes: WP_054653690.1

3. Methenyltetrahydrofolate cyclohydrolase, EC 3.5.4.9
   H2O + 5,10-Methenyltetrahydrofolate <=> 10-Formyltetrahydrofolate + H+  (cytosol)
   Genes: WP_054652897.1 or WP_054653690.1

4. Methylenetetrahydrofolate dehydrogenase (NADP), EC 1.5.1.5
   5,10-Methylenetetrahydrofolate + NADP+ <=> 5,10-Methenyltetrahydrofolate + NADPH  (cytosol)
   Genes: WP_054652897.1